Cell wall organisation > hemicellulose > arabinogalactan > biosynthesis > beta-1,6-glucuronosyltransferase
Triticum aestivum, MapMan bin assignment (PLAZA 5.0)

Identifier: 21.2.5.1.3
Parent bin: Cell wall organisation > hemicellulose > arabinogalactan > biosynthesis

Genes assigned to this bin (3):
- LOC123101924 (beta-glucuronosyltransferase GlcAT14B)
- LOC123110050 (beta-glucuronosyltransferase GlcAT14B)
- LOC123119025 (beta-glucuronosyltransferase GlcAT14B)
